Organism: Zostera marina
Source: MapMan bin assignment (PLAZA 5.0)

Genes assigned to this bin (2):
- Zosma05g30350
- Zosma05g30370

MapMan bin: RNA processing > organelle machinery > RNA modification > C-to-U RNA editing > PPR-type RNA editing factor activities > RNA editing factor (OTP90)
Identifier: 16.11.3.3.4.57
Parent bin: RNA processing > organelle machinery > RNA modification > C-to-U RNA editing > PPR-type RNA editing factor activities
